Organism: Pseudomonas jessenii. Proteins placed by automatic annotation (unreviewed entries).

Sub-pathway: dUMP from dCTP (dUTP route)
Step 1 of 2: dCTP deaminase (EC 3.5.4.13). Genes: dcd (SAMN04490187_2216, A0A231GJP7), dcd (FHG55_21600, A0A5C4KUU6)
  dCTP + H2O + H(+) = dUTP + NH4(+) [RHEA:22680]
Step 2 of 2: dUTP diphosphatase (EC 3.6.1.23). Genes: dut (SAMN04490187_0799, A0A231GBR3), dut (FHG55_18665, A0A5C4KV56)
  dUTP + H2O = dUMP + diphosphate + H(+) [RHEA:10248]

Pathway: dUMP biosynthesis (pyrimidine metabolism) in Pseudomonas jessenii.
